# Two-component system - Glutamicibacter sp. ZJUTW
KEGG pathway glu02020
Organism: Glutamicibacter sp. ZJUTW (Prokaryotes > Bacteria > Actinomycetota > Glutamicibacter)
Derived from the reference map by orthology, which does not show that the pathway is active here.
Class: Environmental Information Processing > Signal transduction

Interactions and regulation (reference wiring, genes placed by orthology)
  Key: -> activation, -| inhibition, => induced expression, =| repressed expression, --- binding, -+- dissociation, ..> indirect effect, -/- lost interaction, ... state change.
  Orthophosphate is linked to F0M17_02720 [senX3] (relation type not given)
  F0M17_02720 [senX3] -> F0M17_02725 [regX3] (phosphorylation)
  F0M17_02725 [regX3] => pstS; F0M17_02720 [senX3]
  F0M17_14485 [desK] -> F0M17_14480 [desR] (phosphorylation)
  F0M17_10540 [mtrB] -> F0M17_10545 [mtrA] (phosphorylation)
  F0M17_10545 [mtrA] => dnaA

Genes
  F0M17_01510: alkaline phosphatase [K01113; EC 3.1.3.1]
  F0M17_02720: two-component sensor histidine kinase [K07768; EC 2.7.13.3]
  F0M17_02725: response regulator transcription factor [K07776]
  pstS (F0M17_00565): phosphate ABC transporter substrate-binding protein PstS [K02040]
  pstS (F0M17_15305): phosphate ABC transporter substrate-binding protein PstS [K02040]
  F0M17_06770: flagellin [K02406]
  F0M17_06765: sigma-70 family RNA polymerase sigma factor [K02405]
  F0M17_06855: motility protein A [K02556]
  F0M17_00750: tripartite tricarboxylate transporter permease [K07793]
  F0M17_05150: tripartite tricarboxylate transporter permease [K07793]
  F0M17_13730: tripartite tricarboxylate transporter permease [K07793]
  F0M17_00755: tripartite tricarboxylate transporter TctB family protein [K07794]
  F0M17_05155: tripartite tricarboxylate transporter TctB family protein [K07794]
  F0M17_13735: tripartite tricarboxylate transporter TctB family protein [K07794]
  F0M17_00765: tripartite tricarboxylate transporter substrate binding protein [K07795]
  F0M17_05160: tripartite tricarboxylate transporter substrate binding protein [K07795]
  F0M17_13740: tripartite tricarboxylate transporter substrate binding protein [K07795]
  F0M17_03980: cytochrome oxidase assembly protein [K02259; EC 1.17.99.9]
  F0M17_09515: heme A synthase [K02259; EC 1.17.99.9]
  F0M17_10645: PDZ domain-containing protein [K08372; EC 3.4.21.-]
  F0M17_10540: HAMP domain-containing histidine kinase [K07654; EC 2.7.13.3]
  F0M17_10545: response regulator transcription factor [K07670]
  dnaA (F0M17_00005): chromosomal replication initiator protein DnaA [K02313]
  F0M17_13585: metal ABC transporter substrate-binding protein [K11601]
  F0M17_13580: metal ABC transporter ATP-binding protein [K11603; EC 7.2.2.5]
  F0M17_13575: metal ABC transporter permease [K11602]
  F0M17_06710: SH3 domain-containing protein [K07260; EC 3.4.17.14]
  F0M17_12555: M15 family metallopeptidase [K07260; EC 3.4.17.14]
  F0M17_13450: hypothetical protein [K18353]
  F0M17_13930: CoA ester lyase [K01644; EC 4.1.3.34]
  F0M17_15725: CoA ester lyase [K01644; EC 4.1.3.34]
  F0M17_13945: NADP-dependent malic enzyme [K00027; EC 1.1.1.38]
  F0M17_16230: NAD-dependent malic enzyme [K00027; EC 1.1.1.38]
  F0M17_02175: nitrate reductase subunit alpha [K00370; EC 1.7.5.1, 1.7.99.-]
  narH (F0M17_02170): nitrate reductase subunit beta [K00371; EC 1.7.5.1, 1.7.99.-]
  narI (F0M17_02160): respiratory nitrate reductase subunit gamma [K00374; EC 1.7.5.1, 1.7.99.-]
  narJ (F0M17_02165): nitrate reductase molybdenum cofactor assembly chaperone [K00373]
  csrA (F0M17_06910): carbon storage regulator CsrA [K03563]
  F0M17_14485: hypothetical protein [K07778; EC 2.7.13.3]
  F0M17_14480: response regulator transcription factor [K07693]
  F0M17_06010: hypothetical protein [K02651]
  F0M17_05995: CpaF family protein [K02283; EC 7.4.2.8]
  F0M17_12275: TadA family conjugal transfer-associated ATPase [K02283; EC 7.4.2.8]
  F0M17_06000: type II secretion system protein F [K12510]
  F0M17_12270: hypothetical protein [K12510]
  F0M17_06005: type II secretion system protein F [K12511]
  F0M17_12265: type II secretion system F family protein [K12511]
  glnA (F0M17_10300): type I glutamate--ammonia ligase [K01915; EC 6.3.1.2]
  glnA (F0M17_10325): type I glutamate--ammonia ligase [K01915; EC 6.3.1.2]
  F0M17_15200: glutamine synthetase [K01915; EC 6.3.1.2]
  F0M17_08115: acetyl-CoA C-acetyltransferase [K00626; EC 2.3.1.9]
  F0M17_09470: thiolase family protein [K00626; EC 2.3.1.9]
  F0M17_14105: acetyl-CoA C-acyltransferase [K00626; EC 2.3.1.9]
  F0M17_05845: cation:dicarboxylase symporter family transporter [K11103]
  F0M17_14175: TRAP transporter large permease subunit [K11690]
  F0M17_12315: Crp/Fnr family transcriptional regulator [K10914]
  glsA (F0M17_14640): glutaminase A [K01425; EC 3.5.1.2]
  F0M17_15380: glutaminase [K01425; EC 3.5.1.2]
  F0M17_10210: cytochrome ubiquinol oxidase subunit I [K00425; EC 7.1.1.7]
  cydB (F0M17_10205): cytochrome d ubiquinol oxidase subunit II [K00426; EC 7.1.1.7]
  F0M17_12480: low molecular weight phosphotyrosine protein phosphatase [K25307; EC 3.1.3.48]
